Chorismate biosynthesis in Limosilactobacillus frumenti DSM 13145

Class: Metabolic intermediate biosynthesis. Proteins placed by automatic annotation (unreviewed entries).

Sub-pathway: chorismate from D-erythrose 4-phosphate and phosphoenolpyruvate
Step 2 of 7: 3-dehydroquinate synthase (EC 4.2.3.4). Genes: aroB (FD27_GL001378, A0A0R1PCH0)
  7-phospho-2-dehydro-3-deoxy-D-arabino-heptonate = 3-dehydroquinate + phosphate [RHEA:21968]
Step 3 of 7: 3-dehydroquinate dehydratase (EC 4.2.1.10). Genes: aroD (FD27_GL001375, A0A0R1P7Z2)
  3-dehydroquinate = 3-dehydroshikimate + H2O [RHEA:21096]
Step 4 of 7: shikimate dehydrogenase (NADP(+)) (EC 1.1.1.25); quinate/shikimate dehydrogenase [NAD(P)(+)] (EC 1.1.1.282); quinate/shikimate dehydrogenase (NAD(+)) (EC 1.1.1.24). Genes: aroE (FD27_GL001376, A0A0R1P0Z3)
  shikimate + NADP(+) = 3-dehydroshikimate + NADPH + H(+) [RHEA:17737]
  L-quinate + NAD(+) = 3-dehydroquinate + NADH + H(+) [RHEA:22364]
  shikimate + NAD(+) = 3-dehydroshikimate + NADH + H(+) [RHEA:17741]
Step 5 of 7: shikimate kinase (EC 2.7.1.71). Genes: aroK (FD27_GL001373, A0A0R1PAN8)
  shikimate + ATP = 3-phosphoshikimate + ADP + H(+) [RHEA:13121]
Step 6 of 7: 3-phosphoshikimate 1-carboxyvinyltransferase (EC 2.5.1.19). Genes: aroA (FD27_GL001371, A0A0R1P0S2)
  3-phosphoshikimate + phosphoenolpyruvate = 5-O-(1-carboxyvinyl)-3-phosphoshikimate + phosphate [RHEA:21256]
Step 7 of 7: chorismate synthase (EC 4.2.3.5). Genes: aroC (FD27_GL001370, A0A0R1P0F5)
  5-O-(1-carboxyvinyl)-3-phosphoshikimate = chorismate + phosphate [RHEA:21020]
